Organism: Spirosoma aureum. Proteins placed by automatic annotation (unreviewed entries).

Other members. Genes: G8759_08045 (A0A6G9AJX2)

Pathway: UDP-alpha-D-xylose biosynthesis (nucleotide-sugar biosynthesis) in Spirosoma aureum.
